# Ascorbate and aldarate metabolism - Nesoenas mayeri (pink pigeon)
KEGG pathway nmay00053
Organism: Nesoenas mayeri (pink pigeon)
Genes are placed on KEGG's reference pathway by orthology. The organism may not use every step.
Only part of this genome's gene assignments is listed here.
Class: Metabolism > Carbohydrate metabolism

## Ascorbate biosynthesis, animals, glucose-1P => ascorbate (module M00129, partly present)
(1) D-Glucose 1-phosphate => UDP-glucose. Reaction R00289.
(2) UDP-glucose => UDP-glucuronate. UDP-glucose + H2O + 2 NAD+ <=> UDP-glucuronate + 2 NADH + 2 H+ (R00286, EC 1.1.1.22). Catalysed by UDPglucose 6-dehydrogenase: UGDH (308039876).
(3) UDP-glucuronate <=> beta-D-Glucuronoside. UDP-glucuronate + ROH <=> UDP + beta-D-Glucuronoside (R01383, EC 2.4.1.17). Catalysed by glucuronosyltransferase: LOC308041800 (308041800).
(4) beta-D-Glucuronoside => D-Glucuronate. Reaction R01478.
(5) D-Glucuronate <=> L-Gulonate. L-Gulonate + NADP+ <=> D-Glucuronate + NADPH + H+ (R01481, EC 1.1.1.2). Catalysed by alcohol dehydrogenase (NADP+): AKR1A1 (308042768).
(6) L-Gulonate <=> L-Gulono-1,4-lactone. L-Gulono-1,4-lactone + H2O <=> L-Gulonate (R02933, EC 3.1.1.17). Catalysed by gluconolactonase: LOC308044295 (308044295), LOC308046686 (308046686).
(7) L-Gulono-1,4-lactone => Ascorbate. L-Gulono-1,4-lactone + Oxygen <=> L-xylo-Hexulonolactone + Hydrogen peroxide (R03184, EC 1.1.3.8). Catalysed by L-gulonolactone oxidase: LOC308039507 (308039507). Then: Ascorbate <=> L-xylo-Hexulonolactone (R00647). Non-enzymatic. Alternatively: L-Gulono-1,4-lactone + Oxygen <=> Ascorbate + Hydrogen peroxide (R10053, EC 1.1.3.8). Catalysed by L-gulonolactone oxidase: LOC308039507.

## Further reactions
- UDP-glucuronate => D-Glucuronate. UDP-glucuronate + H2O <=> UDP + D-Glucuronate (R08615, EC 2.4.1.17). Catalysed by glucuronosyltransferase: LOC308041800.
- D-Glucuronolactone <=> D-Glucarate. D-Glucuronolactone + NAD+ + 2 H2O <=> D-Glucarate + NADH + H+ (R02957, EC 1.2.1.3). Catalysed by aldehyde dehydrogenase family 9 member A1: ALDH9A1 (308043231).
